EMBL GEMs Altererythrobacter dongtanensis KCTC 22672: Vitamins and Cofactor Biosynthesis
Organism: Altererythrobacter dongtanensis KCTC 22672
6 reactions and 4 genes.
The model file names no subsystems; reactions are grouped by the subsystem or pathway that their identifiers have in BiGG, VMH, KEGG or MetaCyc, so a group may be only a fragment of its pathway.

- CoA + H2O -> 2 H+ + Pantetheine 4'-phosphate + Adenosine 3',5'-bisphosphate in the cytosol. Acyl Carrier Protein Synthase (EC 3.6.1.-), encoded by WP_084001906.1.
- 2 S-Adenosyl-L-methionine + Coproporphyrinogen III + 2 NADPH + 2 Ferredoxin (oxidized form 4:2) -> 2 CO2 + 2 5'-Deoxyadenosine + 2 H+ + 2 L-Methionine + 2 NADP+ + Protoporphyrinogen IX + 2 Ferredoxin (reduced form 4:2) in the cytosol. Oxygen Independent coproporphyrinogen-III oxidase, encoded by WP_067680289.1.
- 4-Amino-5-hydroxymethyl-2-methylpyrimidine + CTP -> 4-Amino-2-methyl-5-phosphomethylpyrimidine + CDP + H+ in the cytosol. Hydroxymethylpyrimidine kinase (CTP), encoded by WP_084001713.1.
- 4-Amino-5-hydroxymethyl-2-methylpyrimidine + UTP -> 4-Amino-2-methyl-5-phosphomethylpyrimidine + H+ + UDP in the cytosol. Hydroxymethylpyrimidine kinase (UTP), encoded by WP_084001713.1.
- 4-Amino-5-hydroxymethyl-2-methylpyrimidine + GTP -> 4-Amino-2-methyl-5-phosphomethylpyrimidine + GDP + H+ in the cytosol. Hydroxymethylpyrimidine kinase (GTP), encoded by WP_084001713.1.
- D-4'-Phosphopantothenate + CTP + L-Cysteine -> N-((R)-4-Phosphopantothenoyl)-L-cysteine + CDP + H+ + Phosphate in the cytosol. Phosphopantothenate-cysteine ligase (EC 6.3.2.5), encoded by WP_067681717.1.